Drug metabolism - cytochrome P450 in Mycobacterium talmoniae
Subsystem of 1858794.9 (emmamglass/ProbioticsAndWomensHealth), a genome-scale metabolic model of Mycobacterium talmoniae. It holds 5 reactions and 17 genes.
The model file names no subsystems; reactions are grouped by the subsystem or pathway that their identifiers have in BiGG, VMH, KEGG or MetaCyc, so a group may be only a fragment of its pathway.
Gene identifiers with a prefix, such as mir:OCQ_50400, appear to be sequence matches in KEGG and can belong to other species.

1. 2-phenyl-1,3-propanediol monocarbamate:NAD+ oxidoreductase (rxn11834_c), EC 1.1.1.1
   2-Phenyl-1,3-propanediol monocarbamate + NAD ⇌ 3-Carbamoyl-2-phenylpropionaldehyde + NADH + H+  (cytosol)
   Genes: mir:OCQ_50400 or mdx:BTO20_12475 or mmal:CKJ54_12165 or mxe:MYXE_06840 or mthn:4412656_03991 or ene:ENT_01630 or mmin:MMIN_00990 or alo:CRK58325 or zpr:ZPR_1705 or mnv:MNVI_18990 or lfu:HR49_11570 or tuz:TUZN_2066 or bts:Btus_1061 or rpb:RPB_1148 or rpy:Y013_06250

2. 4-hydroxy-5-phenyltetrahydro-1,3-oxazin-2-one:NAD+ oxidoreductase (rxn11838_c), EC 1.1.1.1
   4-Hydroxy-5-phenyltetrahydro-1,3-oxazin-2-one + NAD → 5-Phenyl-1,3-oxazinane-2,4-dione + NADH + H+  (cytosol)
   Genes: mir:OCQ_50400 or mdx:BTO20_12475 or mmal:CKJ54_12165 or mxe:MYXE_06840 or mthn:4412656_03991 or ene:ENT_01630 or mmin:MMIN_00990 or alo:CRK58325 or zpr:ZPR_1705 or mnv:MNVI_18990 or lfu:HR49_11570 or tuz:TUZN_2066 or bts:Btus_1061 or rpb:RPB_1148 or rpy:Y013_06250

3. alcophosphamide:NAD+ oxidoreductase (rxn11809_c), EC 1.1.1.1
   Aldophosphamide + NADH + H+ ⇌ Alcophosphamide + NAD  (cytosol)
   Genes: mir:OCQ_50400 or mdx:BTO20_12475 or mmal:CKJ54_12165 or mxe:MYXE_06840 or mthn:4412656_03991 or ene:ENT_01630 or mmin:MMIN_00990 or alo:CRK58325 or zpr:ZPR_1705 or mnv:MNVI_18990 or lfu:HR49_11570 or tuz:TUZN_2066 or bts:Btus_1061 or rpb:RPB_1148 or rpy:Y013_06250

4. tamoxifen,NADPH:oxygen oxidoreductase (N-oxide-forming) (rxn11794_c), EC 1.14.13.8
   Tamoxifen + NADPH + O2 ⇌ Tamoxifen N-oxide + H2O + NADP  (cytosol)
   Genes: lbi:LEPBI_I0245

5. 4-Glutathionyl Cyclophosphamide Hydrolase (rxn11808_c), EC 2.5.1.18
   GSH + Aldophosphamide ⇌ 4-Glutathionyl cyclophosphamide + H2O  (cytosol)
   Genes: syw:SYNW0931

Genes: mir:OCQ_50400, mdx:BTO20_12475, mmal:CKJ54_12165, mxe:MYXE_06840, mthn:4412656_03991, ene:ENT_01630, mmin:MMIN_00990, alo:CRK58325, zpr:ZPR_1705, mnv:MNVI_18990, lfu:HR49_11570, tuz:TUZN_2066, bts:Btus_1061, rpb:RPB_1148, rpy:Y013_06250, lbi:LEPBI_I0245, syw:SYNW0931